# Phytohormone action > brassinosteroid > conjugation and degradation > brassinosteroid hydroxylase (CYP72B)

Organism: Fragaria vesca
Source: MapMan bin assignment (PLAZA 5.0)

Genes assigned to this bin (1):
- FvH4_1g03910

Identifier: 11.3.3.2
Parent bin: Phytohormone action > brassinosteroid > conjugation and degradation
